Organism: Klebsiella pneumoniae IS43. Proteins placed by automatic annotation (unreviewed entries).

Sub-pathway: 5-amino-6-(D-ribitylamino)uracil from GTP
Step 1 of 4: GTP cyclohydrolase II (EC 3.5.4.25). Genes: W1DE38
  GTP + 4 H2O = 2,5-diamino-6-hydroxy-4-(5-phosphoribosylamino)-pyrimidine + formate + 2 phosphate + 3 H(+) [RHEA:23704]

Sub-pathway: riboflavin from 2-hydroxy-3-oxobutyl phosphate and 5-amino-6-(D-ribitylamino)uracil
Step 1 of 2: 6,7-dimethyl-8-ribityllumazine synthase (EC 2.5.1.78). Genes: ribH (W1DNF1)
  (2S)-2-hydroxy-3-oxobutyl phosphate + 5-amino-6-(D-ribitylamino)uracil = 6,7-dimethyl-8-(1-D-ribityl)lumazine + phosphate + 2 H2O + H(+) [RHEA:26152]
Step 2 of 2: riboflavin synthase (EC 2.5.1.9). Genes: W1DTR6
  2 6,7-dimethyl-8-(1-D-ribityl)lumazine + H(+) = 5-amino-6-(D-ribitylamino)uracil + riboflavin [RHEA:20772]

Not placed at a step:
Other members. Genes: W1DGC8, W1DQG0

Pathway: riboflavin biosynthesis (cofactor biosynthesis) in Klebsiella pneumoniae IS43.
